A KEGG organism pathway
Organism: Mesorhizobium huakuii (Prokaryotes > Bacteria > Alphaproteobacteria > Mesorhizobium)
The steps and any description are KEGG's general ones. This genome's genes are matched to them by orthology.

Reactions:
1,2-Dichloroethane => 2-Chloroethanol. 1,2-Dichloroethane + H2O <=> 2-Chloroethanol + Hydrochloric acid (R05284, EC 3.8.1.5). Catalysed by haloalkane dehalogenase: MCHK_6388.
Chloroacetaldehyde => Chloroacetic acid. Chloroacetaldehyde + NAD+ + H2O <=> Chloroacetic acid + NADH + H+ (R05286, EC 1.2.1.3). Catalysed by aldehyde dehydrogenase (NAD+): MCHK_0267, MCHK_3713, MCHK_3823, MCHK_5849.
Chloroacetic acid => Glycolate. Chloroacetic acid + H2O <=> Glycolate + Hydrochloric acid (R05287, EC 3.8.1.2, 3.8.1.3). Catalysed by 2-haloacid dehalogenase: MCHK_0263, MCHK_1099; haloacetate dehalogenase: MCHK_3370.
trans-1,3-Dichloropropene => trans-3-Chloro-2-propene-1-ol. trans-1,3-Dichloropropene + H2O <=> trans-3-Chloro-2-propene-1-ol + Hydrochloric acid (R05367, EC 3.8.1.5). Catalysed by haloalkane dehalogenase: MCHK_6388.
trans-3-Chloro-2-propene-1-ol => trans-3-Chloroallyl aldehyde. trans-3-Chloro-2-propene-1-ol + NAD+ <=> trans-3-Chloroallyl aldehyde + NADH + H+ (R05233, EC 1.1.1.1). Catalysed by alcohol dehydrogenase: MCHK_2791; S-(hydroxymethyl)glutathione dehydrogenase / alcohol dehydrogenase: MCHK_09835; alcohol dehydrogenase, propanol-preferring: MCHK_2791, MCHK_3896.
trans-3-Chloroallyl aldehyde => trans-3-Chloroacrylic acid. trans-3-Chloroallyl aldehyde + H2O <=> trans-3-Chloroacrylic acid + 2 H+ (R05237, EC 1.2.1.3). Catalysed by aldehyde dehydrogenase (NAD+): MCHK_0267, MCHK_3713, MCHK_3823, MCHK_5849.
cis-1,3-Dichloropropene => cis-3-Chloro-2-propene-1-ol. cis-1,3-Dichloropropene + H2O <=> cis-3-Chloro-2-propene-1-ol + Hydrochloric acid (R05368, EC 3.8.1.5). Catalysed by haloalkane dehalogenase: MCHK_6388.
cis-3-Chloro-2-propene-1-ol => cis-3-Chloroallyl aldehyde. cis-3-Chloro-2-propene-1-ol + NAD+ <=> cis-3-Chloroallyl aldehyde + NADH + H+ (R05234, EC 1.1.1.1). Catalysed by alcohol dehydrogenase: MCHK_2791; S-(hydroxymethyl)glutathione dehydrogenase / alcohol dehydrogenase: MCHK_09835; alcohol dehydrogenase, propanol-preferring: MCHK_2791, MCHK_3896.
cis-3-Chloroallyl aldehyde => cis-3-Chloroacrylic acid. cis-3-Chloroallyl aldehyde + H2O <=> cis-3-Chloroacrylic acid + 2 H+ (R05238, EC 1.2.1.3). Catalysed by aldehyde dehydrogenase (NAD+): MCHK_0267, MCHK_3713, MCHK_3823, MCHK_5849.
Acetylene => Ethylene. Acetylene + Reduced ferredoxin + 2 H+ + ATP + H2O <=> Ethylene + Oxidized ferredoxin + ADP + Orthophosphate (R05496, EC 1.18.6.1). Catalysed by nitrogenase molybdenum-iron protein alpha chain: nifD (MCHK_8175); nitrogenase iron protein NifH: nifH (MCHK_8176); nitrogenase molybdenum-iron protein beta chain: nifK (MCHK_8174).

The pathway described above: Chloroalkane and chloroalkene degradation - Mesorhizobium huakuii
KEGG pathway mhua00625
Class: Metabolism > Xenobiotics biodegradation and metabolism
